Reactions with no subsystem in Fusobacterium nucleatum 13 3C
Subsystem of AGORA2 Fusobacterium nucleatum 13 3C, a genome-scale metabolic model of Fusobacterium nucleatum 13 3C, version 2.01. It holds 5 reactions and 1 gene.

1. ATP synthase (four protons for one ATP), periplasmatic (ATPS4rpp), EC 3.6.3.14
   ADP [cytosol] + 4 proton [periplasm] + hydrogenphosphate [cytosol] <-> ATP [cytosol] + Water [cytosol] + 3 proton [cytosol]

2. NADH dehydrogenase (menaquinone-8 & 0 protons) (NADH10), EC 1.6.5.3
   proton + Menaquinone 8 + Nicotinamide adenine dinucleotide - reduced -> Menaquinol 8 + Nicotinamide adenine dinucleotide  (cytosol)
   Genes: HMPREF2085_RS06640
   MetaNetX MNXR83428

3. NADH dehydrogenase (ubiquinone-8 ) (NADH5), EC 1.6.5.3
   proton + Nicotinamide adenine dinucleotide - reduced + Ubiquinone-8 -> Nicotinamide adenine dinucleotide + Ubiquinol-8  (cytosol)
   Genes: HMPREF2085_RS06640
   MetaNetX MNXR83430

4. NADH dehydrogenase (demethylmenaquinone-8 & 0 protons) (NADH9), EC 1.6.5.3
   2-Demethylmenaquinone 8 + proton + Nicotinamide adenine dinucleotide - reduced -> 2-Demethylmenaquinol 8 + Nicotinamide adenine dinucleotide  (cytosol)
   Genes: HMPREF2085_RS06640
   MetaNetX MNXR26765

5. bio1
   0.0071953 10-Formyltetrahydrofolate + 0.0071953 2-Demethylmenaquinone 8 + 0.0071953 5-Methyltetrahydrofolate + 0.0071953 acyl carrier protein + 0.0030956 Peptidoglycan polymer (n subunits) + 0.0071953 Adenosylcobalamin + 0.26756 L-alanine + 0.0071953 S-Adenosyl-L-methionine + 0.1934 L-arginine + 0.14833 L-asparagine + 0.14833 L-aspartate + 41.2914 ATP + 0.0071953 Biotin + 0.0071953 calcium(2+) + 0.0071953 Chloride + 0.025117 cardiolipin (tetraoctadecanoyl, n-C18:0) + 0.0071953 Coenzyme A + 0.0071953 Co2+ + 0.025039 core oligosaccharide lipid A + 0.026124 CTP + 0.0071953 Cu2+ + 0.056954 L-cysteine + 0.019192 dATP + 0.0076875 dCTP + 0.0076875 dGTP + DNA replication + 0.019192 dTTP + 0.0071953 Flavin adenine dinucleotide oxidized + 0.0071953 Fe2+ + 0.0071953 Fe3+ + 0.0071953 FMN + 0.261 L-glutamine + 0.261 L-glutamate + 0.40933 Glycine + 0.0071953 Reduced glutathione + 0.042403 GTP + 41.257 proton + 0.081948 L-histidine + 0.27043 L-isoleucine + 0.0071953 potassium + 0.02504 KDO(2)-lipid IV(A) with laurate + 0.34746 L-leucine + 0.3237 L-lysine + 0.1135 L-methionine + 0.0071953 magnesium + 0.0071953 Mn2+ + 0.0071953 Menaquinone 8 + 0.0071953 Nicotinamide adenine dinucleotide + 0.0071953 Nicotinamide adenine dinucleotide phosphate + 0.025117 phosphatidylethanolamine (dioctadecanoyl, n-C18:0) + 0.025117 Phosphatidylglycerol (dioctadecanoyl, n-C18:0) + 0.17619 L-phenylalanine + 0.0071953 Protoheme + 0.16103 L-proline + Protein biosynthesis + 0.0071953 Putrescine + 0.0071953 Pyridoxal 5-phosphate + 0.0071953 Ubiquinone-8 + 0.0071953 Riboflavin + RNA transcription + 0.21675 L-serine + 0.0071953 Siroheme + 0.0071953 sulfate + 0.0071953 Spermidine + 0.0071953 5,6,7,8-Tetrahydrofolate + 0.0071953 Thiamine diphosphate + 0.18684 L-threonine + 0.054496 L-tryptophan + 0.11104 L-tyrosine + 0.0071953 UDP-N-acetyl-alpha-D-glucosamine(2-) + 0.0030956 Undecaprenyl diphosphate + 0.028225 UTP + 0.30772 L-valine + 0.0071953 Zinc -> 0.012382 Peptidoglycan polymer (n-1 subunits) + 41.257 ADP + 0.0071953 apoprotein + Produced biomass + 0.0071953 Cobinamide + 0.0071953 5,6-Dimethylbenzimidazole + 45.354 Water + 41.2498 hydrogenphosphate + 0.18491 Diphosphate  (cytosol)